(R)-pantothenate biosynthesis in Pseudonocardia ammonioxydans

Class: Cofactor biosynthesis. Proteins placed by automatic annotation (unreviewed entries).

Sub-pathway: (R)-pantoate from 3-methyl-2-oxobutanoate
Step 1 of 2: 3-methyl-2-oxobutanoate hydroxymethyltransferase (EC 2.1.2.11). Genes: panB (SAMN05216207_1004156, A0A1I4UKS8)
  (6R)-5,10-methylene-5,6,7,8-tetrahydrofolate + 3-methyl-2-oxobutanoate + H2O = 2-dehydropantoate + (6S)-5,6,7,8-tetrahydrofolate [RHEA:11824]
Step 2 of 2: 2-dehydropantoate 2-reductase (EC 1.1.1.169). Genes: SAMN05216207_101867 (A0A1I5ANF0)
  (R)-pantoate + NADP(+) = 2-dehydropantoate + NADPH + H(+) [RHEA:16233]

Sub-pathway: beta-alanine from L-aspartate
Step 1 of 1: aspartate 1-decarboxylase (EC 4.1.1.11). Genes: panD (SAMN05216207_1001486, A0A1I4SKE3)
  L-aspartate + H(+) = beta-alanine + CO2 [RHEA:19497]

Sub-pathway: (R)-pantothenate from (R)-pantoate and beta-alanine
Step 1 of 1: pantoate--beta-alanine ligase (AMP-forming) (EC 6.3.2.1). Genes: panC (SAMN05216207_1001487, A0A1I4SKV1)
  (R)-pantoate + beta-alanine + ATP = (R)-pantothenate + AMP + diphosphate + H(+) [RHEA:10912]
